Cofactor and Prosthetic Group Biosynthesis in Weissella ceti WS105
Subsystem of EMBL GEMs Weissella ceti WS105, a genome-scale metabolic model of Weissella ceti WS105. It holds 51 reactions and 35 genes.
The model file names no subsystems; reactions are grouped by the subsystem or pathway that their identifiers have in BiGG, VMH, KEGG or MetaCyc, so a group may be only a fragment of its pathway.

- Chorismate + L-Glutamine -> 4-amino-4-deoxychorismate + L-Glutamate in the cytosol. 4-amino-4-deoxychorismate synthase (EC 2.6.1.85), no gene assigned.
- 4-amino-4-deoxychorismate -> 4-Aminobenzoate + H+ + Pyruvate in the cytosol. 4-aminobenzoate synthase (EC 4.1.3.38), encoded by WP_009496183.1.
- ATP + Dihydropteroate + L-Glutamate -> ADP + 7,8-Dihydrofolate + H+ + Phosphate in the cytosol. Dihydrofolate synthase (EC 6.3.2.17), encoded by WP_009496353.1 or WP_081580093.1.
- 7,8-Dihydrofolate + H+ + NADPH <-> NADP+ + 5,6,7,8-Tetrahydrofolate in the cytosol. Dihydrofolate reductase (EC 1.5.1.3), encoded by WP_038528437.1.
- 2-Demethylmenaquinol 8 + S-Adenosyl-L-methionine -> S-Adenosyl-L-homocysteine + H+ + Menaquinol 8 in the cytosol. S-adenosylmethione:2-demthylmenaquinole methyltransferase (menaquinone 8) (EC 2.1.1.163), no gene assigned.
- Dethiobiotin + 2 Sulfur <-> Biotin + Hydrogen sulfide in the cytosol. Biotin synthase (EC 2.8.1.6), no gene assigned.
- S-Adenosyl-L-methionine + Dethiobiotin + Sulfur -> Biotin + 5'-Deoxyadenosine + H+ + L-Methionine in the cytosol. Biotin synthase (EC 2.8.1.6), no gene assigned.
- 5'-Deoxyadenosine + H2O -> 5'-deoxyribose + Adenine in the cytosol. 5'-deoxyadenosine nuclosidase, encoded by WP_009495753.1.
- FAD + H+ + NADH -> FADH2 + NAD+ in the cytosol. FAD reductase (EC 1.5.1.45), encoded by WP_009765321.1.
- Oxidized glutathione + H+ + NADPH <-> 2 Reduced glutathione + NADP+ in the cytosol. Glutathione oxidoreductase (EC 1.8.1.7), encoded by WP_009496482.1.
- GTP + H2O -> 2-Amino-4-hydroxy-6-(erythro-1,2,3-trihydroxypropyl)dihydropteridine triphosphate + Formate + H+ in the cytosol. GTP cyclohydrolase I (EC 3.5.4.16), no gene assigned.
- 2-Amino-4-hydroxy-6-(erythro-1,2,3-trihydroxypropyl)dihydropteridine triphosphate + H2O -> Dihydroneopterin monophosphate + H+ + Diphosphate in the cytosol. Dihydroneopterin triphosphate pyrophosphatase (EC 3.6.1.67), encoded by WP_009495684.1.
- Dihydroneopterin monophosphate + H2O -> Dihydroneopterin + Phosphate in the cytosol. Dihydroneopterin monophosphate dephosphorylase (EC 3.6.1.-), encoded by WP_009495684.1.
- ATP + GTP -> AMP + Guanosine 3'-diphosphate 5'-triphosphate + H+ in the cytosol. GTP diphosphokinase (EC 2.7.6.5), encoded by WP_009496441.1 or WP_009765473.1.
- Guanosine 3'-diphosphate 5'-triphosphate + H2O -> GTP + Diphosphate in the cytosol. Guanosine 3'-diphosphate 5'-triphosphate 3'-diphosphatase (EC 3.1.7.2), no gene assigned.
- 4-Methyl-5-(2-hydroxyethyl)-thiazole + ATP -> 4-Methyl-5-(2-phosphoethyl)-thiazole + ADP + H+ in the cytosol. Hydroxyethylthiazole kinase (EC 2.7.1.50), encoded by WP_009765321.1.
- 2-Methyl-4-amino-5-hydroxymethylpyrimidine diphosphate + 4-Methyl-5-(2-phosphoethyl)-thiazole + H+ -> Diphosphate + Thiamin monophosphate in the cytosol. Thiamine-phosphate diphosphorylase (EC 2.5.1.3), encoded by WP_009765322.1 or WP_081580110.1.
- ATP + Thiamin monophosphate -> ADP + Thiamine diphosphate in the cytosol. Thiamine-phosphate kinase (EC 2.7.4.16), no gene assigned.
- 2-Oxoglutarate + H+ + Thiamine diphosphate -> CO2 + Succinate semialdehyde-thiamin diphosphate anion in the cytosol. 2-oxoglutarate decarboxylase (EC 4.1.1.71), no gene assigned.
- Isochorismate + Succinate semialdehyde-thiamin diphosphate anion -> 2-Succinyl-6-hydroxy-2,4-cyclohexadiene-1-carboxylate + Pyruvate + Thiamine diphosphate in the cytosol. 2-succinyl-6-hydroxy-2,4-cyclohexadiene 1-carboxylate synthase, encoded by WP_009496141.1.
- 2-Succinyl-6-hydroxy-2,4-cyclohexadiene-1-carboxylate -> H2O + O-Succinylbenzoate in the cytosol. O-succinylbenzoate-CoA synthase (EC 4.2.1.113), encoded by WP_009496139.1.
- ATP + CoA + O-Succinylbenzoate -> AMP + Diphosphate + O-Succinylbenzoyl-CoA in the cytosol. O-succinylbenzoate-CoA ligase (EC 6.2.1.26), encoded by WP_038528631.1.
- O-Succinylbenzoyl-CoA -> CoA + 1,4-Dihydroxy-2-naphthoate in the cytosol. Naphthoate synthase (EC 4.1.3.36), no gene assigned.
- 1,4-Dihydroxy-2-naphthoate + All-trans-Octaprenyl diphosphate -> 2-Demethylmenaquinone 8 + CO2 + H+ + Diphosphate in the cytosol. 1,4-dihydroxy-2-naphthoate octaprenyltransferase, encoded by WP_009765184.1.
- 2 H2O + Thiamine diphosphate -> H+ + 2 Phosphate + Thiamin in the cytosol. Acidphosphatase (EC 3.1.3.2), no gene assigned.
- 4-Amino-5-hydroxymethyl-2-methylpyrimidine + ATP -> 4-Amino-2-methyl-5-phosphomethylpyrimidine + ADP + H+ in the cytosol. Hydroxymethylpyrimidine kinase (ATP) (EC 2.7.1.49), encoded by WP_009496464.1 or WP_009765322.1.
- 4-Amino-2-methyl-5-phosphomethylpyrimidine + ATP -> 2-Methyl-4-amino-5-hydroxymethylpyrimidine diphosphate + ADP in the cytosol. Phosphomethylpyrimidine kinase (EC 2.7.4.7), encoded by WP_009496464.1 or WP_009765322.1.
- Chorismate <-> Isochorismate in the cytosol. Isochorismate synthase (EC 5.4.4.2), encoded by WP_009496142.1.
- Isopentenyl diphosphate <-> Dimethylallyl diphosphate in the cytosol. Isopentenyl-diphosphate D-isomerase (EC 5.3.3.2), encoded by WP_009765271.1.
- Dimethylallyl diphosphate + Isopentenyl diphosphate -> Geranyl diphosphate + Diphosphate in the cytosol. Dimethylallyltranstransferase (EC 2.5.1.1), encoded by WP_009496084.1 or WP_009765042.1.
- Geranyl diphosphate + Isopentenyl diphosphate -> Farnesyl diphosphate + Diphosphate in the cytosol. Geranyltranstransferase (EC 2.5.1.10), encoded by WP_009496084.1 or WP_009765042.1.
- Farnesyl diphosphate + 5 Isopentenyl diphosphate -> All-trans-Octaprenyl diphosphate + 5 Diphosphate in the cytosol. Octaprenyl pyrophosphate synthase (EC 2.5.1.90), encoded by WP_009765042.1.
- H2O + NAD+ -> AMP + 2 H+ + NMN in the cytosol. NAD diphosphatase (EC 3.6.1.9), encoded by WP_081896016.1.
- ATP + H+ + NMN -> NAD+ + Diphosphate in the cytosol. Nicotinamide-nucleotide adenylyltransferase (EC 2.7.7.18), encoded by WP_009496101.1.
- ATP + NAD+ -> ADP + H+ + NADP+ in the cytosol. NAD kinase (EC 2.7.1.23), encoded by WP_009765472.1.
- H2O + NADP+ -> NAD+ + Phosphate in the cytosol. NADP phosphatase (EC 3.1.3.-), no gene assigned.
- ATP + Deamino-NAD+ + Ammonium -> AMP + H+ + NAD+ + Diphosphate in the cytosol. NAD synthase (nh3) (EC 6.3.1.5), encoded by WP_009765009.1.
- H2O + Nicotinamide -> Nicotinate + Ammonium in the cytosol. Nicotinamidase (EC 3.5.1.19), encoded by WP_009765150.1.
- ATP + (R)-Pantothenate -> D-4'-Phosphopantothenate + ADP + H+ in the cytosol. Pantothenate kinase (EC 2.7.1.33), encoded by WP_009496377.1 or WP_009765407.1.
- D-4'-Phosphopantothenate + CTP + L-Cysteine -> N-((R)-4-Phosphopantothenoyl)-L-cysteine + CMP + H+ + Diphosphate in the cytosol. Phosphopantothenate-cysteine ligase (EC 6.3.2.5), encoded by WP_009764942.1.
- N-((R)-4-Phosphopantothenoyl)-L-cysteine + H+ -> CO2 + Pantetheine 4'-phosphate in the cytosol. Phosphopantothenoylcysteine decarboxylase (EC 4.1.1.36), encoded by WP_009764942.1.
- ATP + H+ + Pantetheine 4'-phosphate -> Dephospho-CoA + Diphosphate in the cytosol. Pantetheine-phosphate adenylyltransferase (EC 2.7.7.3), encoded by WP_009765415.1.
- ATP + Dephospho-CoA -> ADP + CoA + H+ in the cytosol. Dephospho-CoA kinase (EC 2.7.1.24), encoded by WP_009765398.1.
- ATP + Pyridoxine -> ADP + H+ + Pyridoxine 5'-phosphate in the cytosol. Pyridoxine kinase (EC 2.7.1.35), no gene assigned.
- O2 + Pyridoxine 5'-phosphate -> Hydrogen peroxide + Pyridoxal 5'-phosphate in the cytosol. Pyridoxine 5'-phosphate oxidase (EC 1.4.3.5), encoded by WP_009765164.1.
- D-Alanine + Pyridoxal 5'-phosphate -> Pyridoxamine 5'-phosphate + Pyruvate in the cytosol. D-alanine transaminase, encoded by WP_009765085.1.
- H2O + O2 + Pyridoxamine 5'-phosphate -> Hydrogen peroxide + Ammonium + Pyridoxal 5'-phosphate in the cytosol. Pyridoxamine 5'-phosphate oxidase (EC 1.4.3.5), encoded by WP_009765164.1.
- L-Alanine + Pyridoxal 5'-phosphate -> Pyridoxamine 5'-phosphate + Pyruvate in the cytosol. Alanine transaminase, encoded by WP_009765085.1.
- ATP + Riboflavin -> ADP + FMN + H+ in the cytosol. Riboflavin kinase (EC 2.7.1.26), encoded by WP_009765460.1.
- ATP + FMN + H+ -> FAD + Diphosphate in the cytosol. FMN adenylyltransferase (EC 2.7.7.2), encoded by WP_009765460.1.
- ATP + N Ribosylnicotinamide C11H15N2O5 -> ADP + H+ + NMN in the cytosol. Ribosylnicotinamide kinase (EC 2.7.1.22), encoded by WP_009765181.1.